AGORA2 Proteus vulgaris CICC: Arginine and proline metabolism
Organism: Proteus vulgaris CICC
21 reactions and 28 genes.
Reactions are grouped by the subsystem they have in other AGORA2 strains.

1. 5-deoxyadenosine nuclosidase (5DOAN)
   5-Deoxyadenosine + Water -> 5-deoxyribose + Adenine  (cytoplasm)

2. acetylglutamate kinase (ACGK), EC 2.7.2.8
   N-acetyl-L-glutamate(2-) + ATP -> N-acetyl-L-gamma-glutamyl phosphate(3-) + ADP  (cytoplasm)
   Genes: Proteus_vulgaris_CICC__.RAST.CDS.2393

3. acetylornithine transaminase (ACOTA), EC 2.6.1.11
   N(2)-acetyl-L-ornithine + 2-Oxoglutarate <-> 2-acetamido-5-oxopentanoate + L-glutamate  (cytoplasm)
   Genes: Proteus_vulgaris_CICC__.RAST.CDS.1004

4. glutamate 5-kinase (GLU5K), EC 2.7.2.11
   ATP + L-glutamate -> ADP + L-Glutamate 5-phosphate  (cytoplasm)
   Genes: Proteus_vulgaris_CICC__.RAST.CDS.1531

5. Glutamate-5-semialdehyde dehydrogenase, reversible (G5SDr), EC 1.2.1.41
   L-Glutamate 5-phosphate + proton + Nicotinamide adenine dinucleotide phosphate - reduced <-> L-Glutamate 5-semialdehyde + Nicotinamide adenine dinucleotide phosphate + hydrogenphosphate  (cytoplasm)
   Genes: Proteus_vulgaris_CICC__.RAST.CDS.1530

6. allophanate hydrolase (ALPHNH), EC 3.5.1.54
   Allophanate + Water + 3 proton -> 2 Carbon dioxide + 2 Ammonium  (cytoplasm)
   Genes: Proteus_vulgaris_CICC__.RAST.CDS.2064 and Proteus_vulgaris_CICC__.RAST.CDS.2064

7. arginine decarboxylase (ARGDC), EC 4.1.1.19
   L-arginine + proton -> agmatinium(2+) + Carbon dioxide  (cytoplasm)
   Genes: Proteus_vulgaris_CICC__.RAST.CDS.2692

8. agmatinase (AGMT), EC 3.5.3.11
   agmatinium(2+) + Water -> Putrescine + Urea  (cytoplasm)
   Genes: Proteus_vulgaris_CICC__.RAST.CDS.2693

9. urease (UREA), EC 3.5.1.5
   Water + 2 proton + Urea -> Carbon dioxide + 2 Ammonium  (cytoplasm)
   Genes: (Proteus_vulgaris_CICC__.RAST.CDS.1929 and Proteus_vulgaris_CICC__.RAST.CDS.1928 and Proteus_vulgaris_CICC__.RAST.CDS.1930) or (Proteus_vulgaris_CICC__.RAST.CDS.1925 and Proteus_vulgaris_CICC__.RAST.CDS.1931 and Proteus_vulgaris_CICC__.RAST.CDS.1927 and Proteus_vulgaris_CICC__.RAST.CDS.1926)

10. Carbamate kinase (CBMK)
   ATP + Carbon dioxide + Ammonium -> ADP + Carbamoyl phosphate + 2 proton  (cytoplasm)
   Genes: Proteus_vulgaris_CICC__.RAST.CDS.2000 or Proteus_vulgaris_CICC__.RAST.CDS.1302 or Proteus_vulgaris_CICC__.RAST.CDS.2103

11. L-Erythro-4-Hydroxyglutamate:2-Oxoglutarate Aminotransferase (EHGLAT), EC 2.6.1.1
   2-Oxoglutarate + erythro-4-hydroxy-L-glutamate(1-) -> 4-hydroxy-2-oxoglutarate(2-) + L-glutamate  (cytoplasm)
   Genes: Proteus_vulgaris_CICC__.RAST.CDS.384 or Proteus_vulgaris_CICC__.RAST.CDS.2512 or Proteus_vulgaris_CICC__.RAST.CDS.3295 or Proteus_vulgaris_CICC__.RAST.CDS.428

12. 2-dehydro-3-deoxy-phosphogluconate aldolase (DDPGA), EC 4.1.2.14
   4-hydroxy-2-oxoglutarate(2-) <-> glyoxylate + Pyruvate  (cytoplasm)
   Genes: (Proteus_vulgaris_CICC__.RAST.CDS.621 or Proteus_vulgaris_CICC__.RAST.CDS.2639) and (Proteus_vulgaris_CICC__.RAST.CDS.2639 or Proteus_vulgaris_CICC__.RAST.CDS.621)

13. methylthioadenosine nucleosidase (MTAN), EC 3.2.2.16
   5-Methylthioadenosine + Water -> 5-Methylthio-D-ribose + Adenine  (cytoplasm)
   Genes: Proteus_vulgaris_CICC__.RAST.CDS.1692 and Proteus_vulgaris_CICC__.RAST.CDS.1692

14. L-ProlineNADP+ 5-oxidoreductase (P5CRyr), EC 1.5.1.2
   Nicotinamide adenine dinucleotide phosphate + L-proline <-> 1-Pyrroline-5-carboxylate + 2 proton + Nicotinamide adenine dinucleotide phosphate - reduced  (cytoplasm)
   Genes: Proteus_vulgaris_CICC__.RAST.CDS.1564

15. L-ProlineNAD+ 5-Oxidoreductase (PRO1x), EC 1.5.1.2, 1.5.99.8
   Nicotinamide adenine dinucleotide + L-proline -> 1-Pyrroline-5-carboxylate + 2 proton + Nicotinamide adenine dinucleotide - reduced  (cytoplasm)
   Genes: Proteus_vulgaris_CICC__.RAST.CDS.1564

16. Proline Dehydrogenase (PROD2), EC 1.5.-.-, 1.5.99.8
   Flavin adenine dinucleotide oxidized + L-proline -> 1-Pyrroline-5-carboxylate + Flavin adenine dinucleotide reduced + proton  (cytoplasm)
   Genes: Proteus_vulgaris_CICC__.RAST.CDS.852

17. Proline dehydrogenase (trans-4-Hydroxy-L-proline) (PROD3), EC 1.5.99.8
   trans-4-hydroxy-L-proline + Flavin adenine dinucleotide oxidized <-> L-1-Pyrroline-3-hydroxy-5-carboxylate + Flavin adenine dinucleotide reduced + proton  (cytoplasm)
   Genes: Proteus_vulgaris_CICC__.RAST.CDS.852

18. Glutathionylspermidine amidase (GSPMDA), EC 3.5.1.78
   Glutathionylspermidine + Water -> Reduced glutathione + Spermidine  (cytoplasm)
   Genes: Proteus_vulgaris_CICC__.RAST.CDS.1719

19. Glutathionylspermidine synthetase (GSPMDS), EC 6.3.1.8
   ATP + Reduced glutathione + Spermidine -> ADP + Glutathionylspermidine + proton + hydrogenphosphate  (cytoplasm)
   Genes: Proteus_vulgaris_CICC__.RAST.CDS.1719

20. Spermidine acetyltransferase (SPMDAT1), EC 2.3.1.57
   Acetyl-CoA + Spermidine -> N(1)-acetylspermidinium(2+) + Coenzyme A + proton  (cytoplasm)
   Genes: Proteus_vulgaris_CICC__.RAST.CDS.803

21. Spermidine acetyltransferase (N8) (SPMDAT2), EC 2.3.1.57, 2.6.1.29
   Acetyl-CoA + Spermidine -> Coenzyme A + proton + N(8)-acetylspermidinium(2+)  (cytoplasm)
   Genes: Proteus_vulgaris_CICC__.RAST.CDS.803